Pathway: Nicotinate and nicotinamide metabolism - Devosia oryziradicis
KEGG pathway doy00760
Organism: Devosia oryziradicis (Prokaryotes > Bacteria > Alphaproteobacteria > Devosia)
Genes are placed on KEGG's reference pathway by orthology. The organism may not use every step.
Class: Metabolism > Metabolism of cofactors and vitamins

## NAD biosynthesis, aspartate => quinolinate => NAD (module M00115, complete in this genome)
1) L-Aspartate => Iminoaspartate. L-Aspartate + Oxygen <=> Iminoaspartate + Hydrogen peroxide (R00481, EC 1.4.3.16). Catalysed by L-aspartate oxidase: JI749_05090.
2) Iminoaspartate => Quinolinate. Quinolinate + 2 H2O + Orthophosphate <=> Iminoaspartate + Glycerone phosphate (R04292, EC 2.5.1.72). Catalysed by quinolinate synthase: nadA (JI749_05100).
3) Quinolinate => Nicotinate D-ribonucleotide. Nicotinate D-ribonucleotide + Diphosphate + CO2 <=> Quinolinate + 5-Phospho-alpha-D-ribose 1-diphosphate (R03348, EC 2.4.2.19). Catalysed by nicotinate-nucleotide pyrophosphorylase (carboxylating): nadC (JI749_14480).
4) Nicotinate D-ribonucleotide <=> Deamino-NAD+. ATP + Nicotinate D-ribonucleotide <=> Diphosphate + Deamino-NAD+ (R03005, EC 2.7.7.18). Catalysed by nicotinate-nucleotide adenylyltransferase: JI749_03580.
5) Deamino-NAD+ => NAD+. ATP + Deamino-NAD+ + Ammonia <=> AMP + Diphosphate + NAD+ (R00189, EC 6.3.1.5). Catalysed by NAD+ synthase: nadE (JI749_00640), JI749_14560.

## Further reactions
- Succinate semialdehyde => Succinate. Succinate semialdehyde + NAD+ + H2O <=> Succinate + NADH + H+ (R00713, EC 1.2.1.16). Catalysed by succinate-semialdehyde dehydrogenase / glutarate-semialdehyde dehydrogenase: JI749_14770.
- Succinate semialdehyde => Succinate. Succinate semialdehyde + NADP+ + H2O <=> Succinate + NADPH + H+ (R00714, EC 1.2.1.16, 1.2.1.79). Catalysed by succinate-semialdehyde dehydrogenase / glutarate-semialdehyde dehydrogenase: JI749_14770.
- Nicotinate D-ribonucleotide <=> Nicotinate. Nicotinate D-ribonucleotide + Diphosphate + ADP + Orthophosphate <=> Nicotinate + 5-Phospho-alpha-D-ribose 1-diphosphate + ATP + H2O + H+ (R01724, EC 6.3.4.21). Catalysed by nicotinate phosphoribosyltransferase: pncB (JI749_01625).
- Nicotinate D-ribonucleotide => Nicotinate D-ribonucleoside. Nicotinate D-ribonucleotide + H2O <=> Nicotinate D-ribonucleoside + Orthophosphate (R03346, EC 3.1.3.5). Catalysed by 5'/3'-nucleotidase: surE (JI749_12795); 5'-nucleotidase / UDP-sugar diphosphatase: JI749_07235.
- Nicotinate D-ribonucleoside <=> Nicotinate. Nicotinate D-ribonucleoside + Orthophosphate <=> Nicotinate + alpha-D-Ribose 1-phosphate + H+ (R02295, EC 2.4.2.1). Catalysed by purine-nucleoside phosphorylase: JI749_00120; purine-nucleoside phosphorylase: deoD (JI749_03350).
- Deamino-NAD+ => Nicotinate D-ribonucleotide. Deamino-NAD+ + H2O <=> AMP + Nicotinate D-ribonucleotide (R03004, EC 3.6.1.9). Catalysed by nucleoside triphosphate diphosphatase: mazG (JI749_11445).
- Nicotinamide => Nicotinate. Nicotinamide + H2O <=> Nicotinate + Ammonia (R01268, EC 3.5.1.19). Catalysed by nicotinamidase/pyrazinamidase: pncA (JI749_02665).
- NAD+ => Nicotinamide D-ribonucleotide. NAD+ + H2O <=> AMP + Nicotinamide D-ribonucleotide (R00103, EC 3.6.1.9). Catalysed by nucleoside triphosphate diphosphatase: mazG.
- Nicotinamide D-ribonucleotide <=> NAD+. ATP + Nicotinamide D-ribonucleotide <=> Diphosphate + NAD+ (R00137, EC 2.7.7.18). Catalysed by nicotinate-nucleotide adenylyltransferase: JI749_03580.
- NAD+ => NADP+. ATP + NAD+ <=> ADP + NADP+ (R00104, EC 2.7.1.23). Catalysed by NAD+ kinase: JI749_13950.
- NAD+ <=> NADP+. NADPH + NAD+ <=> NADP+ + NADH (R00112, EC 1.6.1.1). Catalysed by NAD(P) transhydrogenase: sthA (JI749_17245).
- NAD+ <=> NADP+. NADPH + NAD+ + H+ <=> NADP+ + NADH + H+ (R13176, EC 7.1.1.1). Catalysed by proton-translocating NAD(P)+ transhydrogenase subunit alpha: JI749_05825, JI749_05830; proton-translocating NAD(P)+ transhydrogenase subunit beta: JI749_05835.
- Nicotinamide D-ribonucleotide => Nicotinate D-ribonucleotide. Nicotinamide D-ribonucleotide + H2O <=> Nicotinate D-ribonucleotide + Ammonia (R02322, EC 3.5.1.42). Catalysed by nicotinamide-nucleotide amidase: JI749_11515.
- Nicotinamide D-ribonucleotide => Nicotinamide-beta-riboside. Nicotinamide D-ribonucleotide + H2O <=> Nicotinamide-beta-riboside + Orthophosphate (R02323, EC 3.1.3.5). Catalysed by 5'/3'-nucleotidase: surE; 5'-nucleotidase / UDP-sugar diphosphatase: JI749_07235.
- Nicotinamide-beta-riboside <=> Nicotinamide. Nicotinamide-beta-riboside + Orthophosphate <=> Nicotinamide + alpha-D-Ribose 1-phosphate (R02294, EC 2.4.2.1). Catalysed by purine-nucleoside phosphorylase: JI749_00120; purine-nucleoside phosphorylase: deoD.

## Modules complete in this genome
- NAD biosynthesis, aspartate => quinolinate => NAD (M00115)
